AGORA2 Alistipes ihumii AP11: Glycine, serine, alanine, and threonine metabolism
Organism: Alistipes ihumii AP11
14 reactions and 18 genes.

1. aspartate kinase, irreversible
   L-aspartate + ATP -> 4-Phospho-L-aspartate + ADP  (cytosol)
   Genes: BN352_RS07995 or BN352_RS01910 or BN352_RS06435 or BN352_RS03095

2. aspartate-semialdehyde dehydrogenase, EC 1.2.1.11
   L-Aspartate 4-semialdehyde + NADP+ + phosphate <-> 4-Phospho-L-aspartate + H+ + NADPH  (cytosol)
   Genes: BN352_RS08050

3. homoserine dehydrogenase (NADH), EC 1.1.1.3
   L-homoserine + NAD+ <-> L-Aspartate 4-semialdehyde + H+ + NADH  (cytosol)
   Genes: BN352_RS03095

4. homoserine dehydrogenase (NADPH), EC 1.1.1.3
   L-homoserine + NADP+ <-> L-Aspartate 4-semialdehyde + H+ + NADPH  (cytosol)
   Genes: BN352_RS03095

5. 3-Phospho-D-glycerateNAD+ 2-oxidoreductase, EC 1.1.1.95
   3-Phospho-D-glycerate + NAD+ <-> 3-phosphonatooxypyruvate(3-) + H+ + NADH  (cytosol)
   Genes: BN352_RS01780

6. Phosphoserine Transaminase, EC 2.6.1.52
   3-phosphonatooxypyruvate(3-) + L-glutamate -> 2-Oxoglutarate + O-Phospho-L-serine  (cytosol)
   Genes: BN352_RS01775

7. Phosphoserine Phosphatase (L-Serine), EC 3.1.3.3
   H2O + O-Phospho-L-serine -> phosphate + L-serine  (cytosol)
   Genes: BN352_RS10160

8. Glycine Hydroxymethyltransferase, Reversible, EC 2.1.2.1
   L-serine + 5,6,7,8-Tetrahydrofolate <-> Glycine + H2O + 5,10-Methylenetetrahydrofolate  (cytosol)
   Genes: BN352_RS01110

9. glycine-cleavage complex, EC 1.4.4.2
   Glycine + H+ + Lipoylprotein -> S-Aminomethyldihydrolipoylprotein + CO2  (cytosol)
   Genes: BN352_RS05710

10. glycine cleavage complex, EC 2.1.2.10
   S-Aminomethyldihydrolipoylprotein + 5,6,7,8-Tetrahydrofolate -> Dihydrolipolprotein + 5,10-Methylenetetrahydrofolate + Ammonium  (cytosol)
   Genes: BN352_RS06245 and BN352_RS09505

11. glycine-cleavage complex, EC 1.8.1.4
   Dihydrolipolprotein + NAD+ -> H+ + Lipoylprotein + NADH  (cytosol)
   Genes: BN352_RS01200 or (BN352_RS06245 and BN352_RS05710) or unknown genes and BN352_RS06245)

12. glycine C-acetyltransferase, EC 2.3.1.29
   Acetyl-CoA + Glycine <-> L-2-amino-3-oxobutanoic acid + CoA  (cytosol)
   Genes: BN352_RS11690 or BN352_RS01035

13. Threonine Synthase, EC 4.2.3.1
   H2O + O-phosphonato-L-homoserine(2-) -> phosphate + L-threonine  (cytosol)
   Genes: BN352_RS00550 or BN352_RS03085

14. L-threonine dehydrogenase, EC 1.1.1.103
   NAD+ + L-threonine -> L-2-amino-3-oxobutanoic acid + H+ + NADH  (cytosol)
   Genes: BN352_RS05260